RNA biosynthesis > transcriptional regulation > phosphatase-type transcription factor (DBP)
Physcomitrium patens, MapMan bin assignment (PLAZA 5.0)

Identifier: 15.5.36
Parent bin: RNA biosynthesis > transcriptional regulation

Genes assigned to this bin (4):
LOC112275875, LOC112277464, LOC112285461, Pp3c6_3580
